Organism: Taibaiella chishuiensis. Proteins placed by automatic annotation (unreviewed entries).

Sub-pathway: malonyl-CoA from acetyl-CoA
Step 1 of 1: biotin carboxylase (EC 6.3.4.14). Genes: B0I18_11558 (A0A2P8CT71)
  N(6)-biotinyl-L-lysyl-[protein] + hydrogencarbonate + ATP = N(6)-carboxybiotinyl-L-lysyl-[protein] + ADP + phosphate + H(+) [RHEA:13501]
Step 1 of 1: acetyl-CoA carboxytransferase (EC 2.1.3.15). Genes: accA (B0I18_101541, A0A2P8DAY5), accD (B0I18_1011261, A0A2P8DD52)
  N(6)-carboxybiotinyl-L-lysyl-[protein] + acetyl-CoA = N(6)-biotinyl-L-lysyl-[protein] + malonyl-CoA [RHEA:54728]

Not placed at a step:
Other members. Genes: B0I18_110159 (A0A2P8CY11)

Pathway: malonyl-CoA biosynthesis (lipid metabolism) in Taibaiella chishuiensis.
